Tryptophan metabolism in Haemophilus aegyptius ATCC 11116
Subsystem of AGORA2 Haemophilus aegyptius ATCC 11116, a genome-scale metabolic model of Haemophilus aegyptius ATCC 11116, version 2.01. It holds 8 reactions and 6 genes.
Reactions are grouped by the subsystem they have in other AGORA2 strains.

1. anthranilate synthase (ANS), EC 4.1.3.27
   chorismate + L-glutamine => anthranilate + L-glutamate + H+ + Pyruvate  (cytoplasm)
   Genes: HMPREF9095_RS03440 and HMPREF9095_RS03445
   MetaNetX MNXR32743

2. anthranilate phosphoribosyltransferase (ANPRT), EC 2.4.2.18
   anthranilate + 5-Phospho-alpha-D-ribose 1-diphosphate => Diphosphate + N-(5-Phospho-D-ribosyl)anthranilate  (cytoplasm)
   Genes: HMPREF9095_RS03455
   MetaNetX MNXR68365

3. phosphoribosylanthranilate isomerase (PRAI), EC 5.3.1.24
   N-(5-Phospho-D-ribosyl)anthranilate <=> 1-(2-Carboxyphenylamino)-1-deoxy-D-ribulose 5-phosphate  (cytoplasm)
   Genes: HMPREF9095_RS03460
   MetaNetX MNXR4422

4. indole-3-glycerol-phosphate synthase (IGPS), EC 4.1.1.48
   1-(2-Carboxyphenylamino)-1-deoxy-D-ribulose 5-phosphate + H+ => C-(3-Indolyl)-glycerol 3-phosphate + CO2 + H2O  (cytoplasm)
   Genes: HMPREF9095_RS03460
   MetaNetX MNXR3091

5. tryptophan synthase (indoleglycerol phosphate) (TRPS1), EC 4.2.1.20
   C-(3-Indolyl)-glycerol 3-phosphate + L-serine => Glyceraldehyde 3-phosphate + H2O + L-tryptophan  (cytoplasm)
   Genes: HMPREF9095_RS03555 and HMPREF9095_RS03550
   MetaNetX MNXR7565

6. (1S,2R)-1-C-(indol-3-yl)glycerol 3-phosphate (TRPS3r), EC 4.2.1.20
   C-(3-Indolyl)-glycerol 3-phosphate <=> Glyceraldehyde 3-phosphate + Indole  (cytoplasm)
   Genes: HMPREF9095_RS03555 and HMPREF9095_RS03550
   MetaNetX MNXR9546

7. tryptophan synthase (indole) (TRPS2), EC 4.2.1.122, 4.2.1.20
   Indole + L-serine => H2O + L-tryptophan  (cytoplasm)
   Genes: HMPREF9095_RS03550 and HMPREF9095_RS03555

8. anthranilate synthase 2 (ANS2), EC 4.1.3.27
   chorismate + Ammonium => anthranilate + H2O + H+ + Pyruvate  (cytoplasm)
   Genes: HMPREF9095_RS03440 and HMPREF9095_RS03445
   MetaNetX MNXR81688